Organism: Mollisia scopiformis. Proteins placed by automatic annotation (unreviewed entries).

Member: 2-methoxy-6-polyprenyl-1,4-benzoquinol methylase (EC 2.1.1.201). Genes: COQ5 (LY89DRAFT_623321, A0A194WWA1)
  a 2-methoxy-6-(all-trans-polyprenyl)benzene-1,4-diol + S-adenosyl-L-methionine = a 5-methoxy-2-methyl-3-(all-trans-polyprenyl)benzene-1,4-diol + S-adenosyl-L-homocysteine + H(+) [RHEA:28286]
Member: 3-demethylubiquinol 3-O-methyltransferase (EC 2.1.1.64); polyprenyldihydroxybenzoate methyltransferase (EC 2.1.1.114). Genes: COQ3 (LY89DRAFT_388649, A0A194XP98)
  a 3-demethylubiquinol + S-adenosyl-L-methionine = a ubiquinol + S-adenosyl-L-homocysteine + H(+) [RHEA:44380]
  a 3-demethylubiquinone + S-adenosyl-L-methionine = a ubiquinone + S-adenosyl-L-homocysteine [RHEA:81215]
  a 3,4-dihydroxy-5-(all-trans-polyprenyl)benzoate + S-adenosyl-L-methionine = a 4-hydroxy-3-methoxy-5-(all-trans-polyprenyl)benzoate + S-adenosyl-L-homocysteine + H(+) [RHEA:44452]
Member: 4-hydroxybenzoate polyprenyltransferase (EC 2.5.1.39). Genes: LY89DRAFT_684103 (A0A194XDD9)
  an all-trans-polyprenyl diphosphate + 4-hydroxybenzoate = a 4-hydroxy-3-(all-trans-polyprenyl)benzoate + diphosphate [RHEA:44504]
Member: 3-demethoxyubiquinol 3-hydroxylase (EC 1.14.99.60). Genes: COQ7 (LY89DRAFT_653218, A0A194WW39)
  a 5-methoxy-2-methyl-3-(all-trans-polyprenyl)benzene-1,4-diol + AH2 + O2 = a 3-demethylubiquinol + A + H2O [RHEA:50908]
Member: 4-hydroxy-3-methoxy-5-polyprenylbenzoate decarboxylase (EC 4.1.1.130). Genes: COQ4 (LY89DRAFT_660523, A0A132B4D5)
  a 4-hydroxy-3-methoxy-5-(all-trans-polyprenyl)benzoate + H(+) = a 2-methoxy-6-(all-trans-polyprenyl)phenol + CO2 [RHEA:81179]
Member: 4-hydroxy-3-polyprenylbenzoate 5-hydroxylase (EC 1.14.15.45); 2-methoxy-6-polyprenylphenol 4-hydroxylase (EC 1.14.15.46). Genes: COQ6 (LY89DRAFT_680425, A0A194XQ19)
  a 4-hydroxy-3-(all-trans-polyprenyl)benzoate + 2 reduced [2Fe-2S]-[ferredoxin] + O2 + 2 H(+) = a 3,4-dihydroxy-5-(all-trans-polyprenyl)benzoate + 2 oxidized [2Fe-2S]-[ferredoxin] + H2O [RHEA:81195]
  a 2-methoxy-6-(all-trans-polyprenyl)phenol + 2 reduced [2Fe-2S]-[ferredoxin] + O2 + 2 H(+) = a 2-methoxy-6-(all-trans-polyprenyl)benzene-1,4-diol + 2 oxidized [2Fe-2S]-[ferredoxin] + H2O [RHEA:81183]
Other members. Genes: LY89DRAFT_710449 (A0A194WRJ4)

Pathway: ubiquinone biosynthesis (cofactor biosynthesis) in Mollisia scopiformis.
